EMBL GEMs Maribacter arcticus DSM 23546: Transport, extracellular
Organism: Maribacter arcticus DSM 23546
39 reactions and 17 genes.
The model file names no subsystems; reactions are grouped by the subsystem or pathway that their identifiers have in BiGG, VMH, KEGG or MetaCyc, so a group may be only a fragment of its pathway.

1. Acetaldehyde reversible transport
   Acetaldehyde [extracellular space] <-> Acetaldehyde [cytosol]
   Genes: none (spontaneous)

2. L alanine reversible transport via proton symport
   L-Alanine [extracellular space] + H+ [extracellular space] <-> L-Alanine [cytosol] + H+ [cytosol]
   Genes: WP_079514386.1

3. Alanine-Sodium symporter
   L-Alanine [extracellular space] + Sodium [extracellular space] -> L-Alanine [cytosol] + Sodium [cytosol]
   Genes: WP_079514386.1 or WP_079514625.1

4. D arabinose reversible transport
   D Arabinose [extracellular space] <-> D Arabinose [cytosol]

5. L arganine reversible transport via proton symport
   L-Arginine [extracellular space] + H+ [extracellular space] -> L-Arginine [cytosol] + H+ [cytosol]
   Genes: WP_079514298.1

6. ARGtiDF
   L-Arginine [extracellular space] <-> L-Arginine [cytosol]
   Genes: WP_079514298.1

7. CO2 transporter via diffusion
   CO2 [extracellular space] <-> CO2 [cytosol]
   Genes: none (spontaneous)

8. Deoxyadenosine transport in via proton symport
   Deoxyadenosine [extracellular space] + H+ [extracellular space] -> Deoxyadenosine [cytosol] + H+ [cytosol]
   Genes: WP_079513360.1

9. Deoxycytidine transport in via proton symport
   Deoxycytidine [extracellular space] + H+ [extracellular space] -> Deoxycytidine [cytosol] + H+ [cytosol]
   Genes: WP_079513360.1

10. D lactate transport via proton symport
   H+ [extracellular space] + D-Lactate [extracellular space] <-> H+ [cytosol] + D-Lactate [cytosol]
   Genes: WP_079512741.1

11. Deoxyuridine transport in via proton symport
   Deoxyuridine [extracellular space] + H+ [extracellular space] -> Deoxyuridine [cytosol] + H+ [cytosol]
   Genes: WP_079513360.1

12. Ethanolamine transport via diffusion  extracellular
   Ethanolamine [extracellular space] <-> Ethanolamine [cytosol]

13. L-fucose transport via proton symport
   L-Fucose [extracellular space] + H+ [extracellular space] <-> L-Fucose [cytosol] + H+ [cytosol]
   Genes: WP_079510599.1

14. Glyceraldehyde facilitated diffusion
   D-Glyceraldehyde [extracellular space] <-> D-Glyceraldehyde [cytosol]
   Genes: WP_079510931.1

15. Glycolate transport via proton symport, reversible
   Glycolate [extracellular space] + H+ [extracellular space] <-> Glycolate [cytosol] + H+ [cytosol]
   Genes: WP_079512741.1

16. Glycerol transport via channel
   Glycerol [cytosol] <-> Glycerol [extracellular space]
   Genes: WP_079510931.1

17. Glycine reversible transport via proton symport
   Glycine [extracellular space] + H+ [extracellular space] <-> Glycine [cytosol] + H+ [cytosol]
   Genes: WP_079514386.1

18. Glutathione transport
   Reduced glutathione [extracellular space] -> Reduced glutathione [cytosol]

19. H2O transport via diffusion
   H2O [extracellular space] <-> H2O [cytosol]
   Genes: none (spontaneous)

20. H2St
   Hydrogen sulfide [extracellular space] <-> Hydrogen sulfide [cytosol]
   Genes: none (spontaneous)

21. L-idonate transport via proton symport, reversible, EC 3.6.3
   H+ [extracellular space] + L-Idonate [extracellular space] <-> H+ [cytosol] + L-Idonate [cytosol]
   Genes: WP_079511151.1

22. Potassium reversible transport  via proton symport
   H+ [extracellular space] + Potassium [extracellular space] -> H+ [cytosol] + Potassium [cytosol]
   Genes: WP_079512761.1 or WP_079513241.1

23. Lactose transport via proton symport
   H+ [extracellular space] + Lactose [extracellular space] <-> H+ [cytosol] + Lactose [cytosol]

24. L lactate reversible transport via proton symport
   H+ [extracellular space] + L-Lactate [extracellular space] <-> H+ [cytosol] + L-Lactate [cytosol]
   Genes: WP_079512741.1

25. LYStiDF
   L-Lysine [extracellular space] <-> L-Lysine [cytosol]
   Genes: WP_079514298.1

26. Sodium proton antiporter  HNA is 11
   Sodium [cytosol] + H+ [extracellular space] -> H+ [cytosol] + Sodium [extracellular space]
   Genes: WP_079511961.1 or WP_079512738.1

27. Ammonia reversible transport
   Ammonium [extracellular space] <-> Ammonium [cytosol]
   Genes: WP_079513619.1 (can also be spontaneous)

28. NMN permease
   NMN [extracellular space] -> NMN [cytosol]

29. O2 transport  diffusion
   O2 [extracellular space] <-> O2 [cytosol]
   Genes: none (spontaneous)

30. Phosphate reversible transport via symport
   H+ [extracellular space] + Phosphate [extracellular space] <-> H+ [cytosol] + Phosphate [cytosol]
   Genes: WP_079511201.1

31. L proline reversible transport via proton symport
   H+ [extracellular space] + L-Proline [extracellular space] <-> H+ [cytosol] + L-Proline [cytosol]
   Genes: WP_079511454.1

32. Na+/Proline-L symporter
   Sodium [extracellular space] + L-Proline [extracellular space] -> Sodium [cytosol] + L-Proline [cytosol]
   Genes: WP_079511454.1 or WP_079512556.1

33. Spermidine transport out via proton antiport
   Spermidine [cytosol] + H+ [extracellular space] -> H+ [cytosol] + Spermidine [extracellular space]
   Genes: WP_079512328.1

34. Thiamine transport in via proton symport
   H+ [extracellular space] + Thiamin [extracellular space] -> H+ [cytosol] + Thiamin [cytosol]

35. Urea transport via facilitate diffusion
   Urea [extracellular space] <-> Urea [cytosol]
   Genes: WP_079510931.1

36. Uridine transport in via proton symport
   H+ [extracellular space] + Uridine [extracellular space] -> H+ [cytosol] + Uridine [cytosol]
   Genes: WP_079513360.1

37. Xanthine reversible transport
   Xanthine [extracellular space] <-> Xanthine [cytosol]

38. Ornithine transport via diffusion
   Ornithine [extracellular space] <-> Ornithine [cytosol]
   Genes: WP_079514298.1

39. Putrescine/ornithine antiporter
   Ornithine [cytosol] + Putrescine [extracellular space] <-> Putrescine [cytosol] + Ornithine [extracellular space]
   Genes: WP_079514298.1